Organism: Desulfallas thermosapovorans DSM 6562. Proteins placed by automatic annotation (unreviewed entries).

Member: tRNA-guanosine(34) preQ1 transglycosylase (EC 2.4.2.29). Genes: tgt (LX24_00223, A0A5S4ZYX4)
  7-aminomethyl-7-carbaguanine + guanosine(34) in tRNA = 7-aminomethyl-7-carbaguanosine(34) in tRNA + guanine [RHEA:24104]
Member: S-adenosylmethionine:tRNA ribosyltransferase-isomerase (EC 2.4.99.17). Genes: queA (LX24_00224, A0A5S5A0C4)
  7-aminomethyl-7-carbaguanosine(34) in tRNA + S-adenosyl-L-methionine = epoxyqueuosine(34) in tRNA + adenine + L-methionine + 2 H(+) [RHEA:32155]
Member: epoxyqueuosine reductase (EC 1.17.99.6). Genes: queH (LX24_00227, A0A5S4ZY06)
  epoxyqueuosine(34) in tRNA + AH2 = queuosine(34) in tRNA + A + H2O [RHEA:32159]

Pathway: tRNA-queuosine biosynthesis (trna modification) in Desulfallas thermosapovorans DSM 6562.
